Organism: Mastigocoleus testarum BC008. Proteins placed by automatic annotation (unreviewed entries).

Member: acyl phosphate:glycerol-3-phosphate acyltransferase (EC 2.3.1.275). Genes: plsY (BC008_29720, A0A0V7ZSK3)
  an acyl phosphate + sn-glycerol 3-phosphate = a 1-acyl-sn-glycero-3-phosphate + phosphate [RHEA:34075]
Member: phosphate acyltransferase (EC 2.3.1.274). Genes: plsX (BC008_39825, A0A0V7ZHF3)
  a fatty acyl-[ACP] + phosphate = an acyl phosphate + holo-[ACP] [RHEA:42292]

Pathway: phospholipid metabolism (lipid metabolism) in Mastigocoleus testarum BC008.
